Threonine biosynthesis in Plautia stali symbiont

Genome GCA_000180175.2 (Gammaproteobacteria); 3 of 3 orthologous groups present.

- ThrB, Homoserine kinase (COG0083; EC 2.7.1.39): E05_39670 (BAN98733.1, 309 aa)
  L-homoserine + ATP = O-phospho-L-homoserine + ADP + H(+)
- SrkA, Homoserine kinase (COG2334; EC 2.7.1.39): E05_01140 (BAN94880.1, 329 aa), E05_38320 (BAN98598.1, 334 aa)
  L-homoserine + ATP = O-phospho-L-homoserine + ADP + H(+)
- ThrC, Threonine synthase (COG0498; EC 4.2.3.1): E05_39660 (BAN98732.1, 427 aa)
  O-phospho-L-homoserine + H2O = L-threonine + phosphate
